Pathway: Butanoate metabolism - Fictibacillus enclensis
KEGG pathway fec00650
Organism: Fictibacillus enclensis (Prokaryotes > Bacteria > Bacilli > Fictibacillus)
The steps and any description are KEGG's general ones. This genome's genes are matched to them by orthology.
Only part of this genome's gene assignments is listed here.
Class: Metabolism > Carbohydrate metabolism

[Reactions]
- Acetyl-CoA <=> Acetoacetyl-CoA. 2 Acetyl-CoA <=> CoA + Acetoacetyl-CoA (R00238, EC 2.3.1.9). Catalysed by acetyl-CoA C-acetyltransferase: QNH15_01695, QNH15_13865, QNH15_14775, QNH15_18270, QNH15_25295.
- 4-Aminobutanoate <=> Succinate semialdehyde. 4-Aminobutanoate + 2-Oxoglutarate <=> Succinate semialdehyde + L-Glutamate (R01648, EC 2.6.1.19). Catalysed by 4-aminobutyrate aminotransferase: QNH15_18125.
- Acetoacetate <=> Acetoacetyl-CoA. Succinyl-CoA + Acetoacetate <=> Succinate + Acetoacetyl-CoA (R00410, EC 2.8.3.5). Catalysed by 3-oxoacid CoA-transferase subunit A: QNH15_14770; 3-oxoacid CoA-transferase subunit B: QNH15_20200.
- Acetoacetyl-CoA <=> Acetoacetate. Acetoacetyl-CoA + Acetate <=> Acetoacetate + Acetyl-CoA (R01359, EC 2.8.3.8). Catalysed by acetate CoA/acetoacetate CoA-transferase beta subunit: QNH15_18285.
- Succinate <=> Fumarate. Quinone + Succinate <=> Hydroquinone + Fumarate (R02164, EC 1.3.5.1). Catalysed by succinate dehydrogenase flavoprotein subunit: sdhA (QNH15_17185); succinate dehydrogenase iron-sulfur subunit: sdhB (QNH15_17180).
- Pyruvate => (S)-2-Acetolactate. (S)-2-Acetolactate + CO2 <=> 2 Pyruvate (R00226, EC 2.2.1.6). Catalysed by acetolactate synthase I/III small subunit: ilvN (QNH15_17100).
- (R)-Acetoin <=> (R,R)-Butane-2,3-diol. (R,R)-Butane-2,3-diol + NAD+ <=> (R)-Acetoin + NADH + H+ (R02946, EC 1.1.1.4). Catalysed by meso-butanediol dehydrogenase / (S,S)-butanediol dehydrogenase / diacetyl reductase: QNH15_13670.
- Diacetyl => (R)-Acetoin. (R)-Acetoin + NAD+ <=> Diacetyl + NADH + H+ (R02855, EC 1.1.1.303). Catalysed by meso-butanediol dehydrogenase / (S,S)-butanediol dehydrogenase / diacetyl reductase: QNH15_13670.
- Diacetyl => (S)-Acetoin. Diacetyl + NADH + H+ <=> (S)-Acetoin + NAD+ (R09078, EC 1.1.1.304). Catalysed by meso-butanediol dehydrogenase / (S,S)-butanediol dehydrogenase / diacetyl reductase: QNH15_13670.
- (S)-Acetoin <=> (S,S)-Butane-2,3-diol. (S,S)-Butane-2,3-diol + NAD+ <=> (S)-Acetoin + NADH + H+ (R03707, EC 1.1.1.76). Catalysed by meso-butanediol dehydrogenase / (S,S)-butanediol dehydrogenase / diacetyl reductase: QNH15_13670.
- Pyruvate => Acetyl-CoA. 2 Reduced ferredoxin + Acetyl-CoA + CO2 + 2 H+ <=> 2 Oxidized ferredoxin + Pyruvate + CoA (R01196, EC 1.2.7.11). Catalysed by 2-oxoglutarate/2-oxoacid ferredoxin oxidoreductase subunit alpha: QNH15_11480; 2-oxoglutarate/2-oxoacid ferredoxin oxidoreductase subunit beta: QNH15_11485.
- Butanoyl-CoA <=> Butanoylphosphate. Butanoyl-CoA + Orthophosphate <=> CoA + Butanoylphosphate (R01174, EC 2.3.1.19). Catalysed by phosphate butyryltransferase: yqiS (QNH15_14965).
- Butanoyl-CoA <=> Butanoic acid. Butanoyl-CoA + Acetate <=> Butanoic acid + Acetyl-CoA (R01179, EC 2.8.3.8). Catalysed by acetate CoA/acetoacetate CoA-transferase beta subunit: QNH15_18285.
- Butanoic acid <=> Butanoylphosphate. ATP + Butanoic acid <=> ADP + Butanoylphosphate (R01688, EC 2.7.2.7). Catalysed by butyrate kinase: buk (QNH15_14955).
- (S)-3-Hydroxybutanoyl-CoA <=> Acetoacetyl-CoA. (S)-3-Hydroxybutanoyl-CoA + NADP+ <=> Acetoacetyl-CoA + NADPH + H+ (R01976, EC 1.1.1.157). Catalysed by 3-hydroxybutyryl-CoA dehydrogenase: QNH15_25290.
- Succinyl-CoA <=> Succinate. Succinyl-CoA + Acetate <=> Acetyl-CoA + Succinate (R10343, EC 2.8.3.18). Catalysed by succinyl-CoA:acetate CoA-transferase: QNH15_18540.
- meso-2,3-Butanediol <=> (R)-Acetoin. meso-2,3-Butanediol + NAD+ <=> (R)-Acetoin + NADH + H+ (R10505, EC 1.1.1.-). Catalysed by meso-butanediol dehydrogenase / (S,S)-butanediol dehydrogenase / diacetyl reductase: QNH15_13670.
